Organism: Homo sapiens
Evidence: text mining, prediction, high-throughput screens or automatic expansion of pathway diagrams; not curated as such by hand

Text-mined or predicted regulation:
Transcription factors without a cited paper, each regulates transcription of [this gene product]: CTCF, EGR1, ETS1, HNF4A, TFAP2C [PAZAR, DoRothEA confidence D]; FOXJ2 [HOCOMOCO, ReMap, DoRothEA confidence C]; HES1 [ReMap, DoRothEA confidence D]

Intercellular roles and location: intracellular

Target: CFAP69
Identifier: A5D8W1
Protein name: Cilia- and flagella-associated protein 69